Pathway: Phenylalanine metabolism - Dinoponera quadriceps
KEGG pathway dqu00360
Organism: Dinoponera quadriceps (Eukaryotes > Animals > Insects > Hymenoptera)
Genes are placed on KEGG's reference pathway by orthology. The organism may not use every step.
Class: Metabolism > Amino acid metabolism

Reactions:
  Phenylpyruvate <=> L-Phenylalanine. L-Phenylalanine + 2-Oxoglutarate <=> Phenylpyruvate + L-Glutamate (R00694, EC 2.6.1.1, 2.6.1.5). Catalysed by tyrosine aminotransferase: Tat (106743847); aspartate aminotransferase, cytoplasmic: Got1 (106741771); aspartate aminotransferase, mitochondrial: Got2 (106747457).
  Phenylpyruvate => 2-Hydroxyphenylacetate. Phenylpyruvate + Oxygen <=> 2-Hydroxyphenylacetate + CO2 (R01372, EC 1.13.11.27). Catalysed by 4-hydroxyphenylpyruvate dioxygenase: Hpd (106748684).
  L-Phenylalanine => Phenethylamine. L-Phenylalanine <=> Phenethylamine + CO2 (R00699, EC 4.1.1.28). Catalysed by aromatic-L-amino-acid/L-tryptophan decarboxylase: Ddc (106745690), 106745813.
  L-Phenylalanine => L-Tyrosine. Tetrahydrobiopterin + L-Phenylalanine + Oxygen <=> Dihydrobiopterin + L-Tyrosine + H2O (R01795, EC 1.14.16.1). Catalysed by phenylalanine-4-hydroxylase: Hn (106742584).
